Organism: Solanum tuberosum
Source: PlantRegMap
Method: promoter scan with the factor's binding motif, no further support

Genes with the motif in their promoter (971):
PGSC0003DMG400020608, PGSC0003DMG400028470, PGSC0003DMG400003111, PGSC0003DMG400045307, PGSC0003DMG400022562, PGSC0003DMG400042636, PGSC0003DMG400042853, PGSC0003DMG400022555, PGSC0003DMG400009412, PGSC0003DMG400027392, PGSC0003DMG400040971, PGSC0003DMG400016313, PGSC0003DMG402023446, PGSC0003DMG400012402, PGSC0003DMG400040575, PGSC0003DMG400036848, PGSC0003DMG400035704, PGSC0003DMG400013015, PGSC0003DMG400037880, PGSC0003DMG402021193, PGSC0003DMG400037392, PGSC0003DMG400026310, PGSC0003DMG400044750, PGSC0003DMG400031868, PGSC0003DMG400028642,
PGSC0003DMG400028781, PGSC0003DMG400039500, PGSC0003DMG400002626, PGSC0003DMG400008896, PGSC0003DMG400043836, PGSC0003DMG400017530, PGSC0003DMG400010303, PGSC0003DMG400008584, PGSC0003DMG400016653, PGSC0003DMG400022402, PGSC0003DMG401022197, PGSC0003DMG400021646, PGSC0003DMG400043337, PGSC0003DMG400011046, PGSC0003DMG400041398, PGSC0003DMG400020864, PGSC0003DMG401026939, PGSC0003DMG400034643, PGSC0003DMG400026648, PGSC0003DMG400045867, PGSC0003DMG400018913, PGSC0003DMG401031434, PGSC0003DMG400030372, PGSC0003DMG400010573, PGSC0003DMG400023576,
PGSC0003DMG400019553, PGSC0003DMG400035892, SKT2, PGSC0003DMG400042806, PGSC0003DMG400035364, PGSC0003DMG400010747, PGSC0003DMG400025203, PGSC0003DMG400034837, PGSC0003DMG400044339, PGSC0003DMG400034340, PGSC0003DMG400000138, PGSC0003DMG400031468, PGSC0003DMG400044012, PGSC0003DMG400023022, PGSC0003DMG400003885, PGSC0003DMG400040079, PGSC0003DMG400007683, PGSC0003DMG400033115, POTH15, PGSC0003DMG400034851, PGSC0003DMG400024030, PGSC0003DMG400045499, PGSC0003DMG400041371, PGSC0003DMG400037322, PGSC0003DMG400020601,
PGSC0003DMG400047137, PGSC0003DMG400021318, PGSC0003DMG400002696, PGSC0003DMG400009015, PGSC0003DMG400034736, PGSC0003DMG400042230, PGSC0003DMG400019025, PGSC0003DMG400042224, PGSC0003DMG400028544, PGSC0003DMG400008934, PGSC0003DMG400042592, PGSC0003DMG400046731, PGSC0003DMG400020233, PGSC0003DMG400018668, PGSC0003DMG400035627, PGSC0003DMG400034950, PGSC0003DMG400019847, PGSC0003DMG400018443, PGSC0003DMG402011681, PGSC0003DMG402025809, PGSC0003DMG400013287, PGSC0003DMG400018583, PGSC0003DMG400030339, PGSC0003DMG400043346, PGSC0003DMG400036453,
PGSC0003DMG400011702, PGSC0003DMG400000487, PGSC0003DMG400014214, PGSC0003DMG400015174, PGSC0003DMG400036390, PGSC0003DMG400041262, PGSC0003DMG400029594, PGSC0003DMG402020301, PGSC0003DMG402018585, PGSC0003DMG400009999, PGSC0003DMG400031170, PGSC0003DMG400040562, PGSC0003DMG400038858, PGSC0003DMG400039926, PGSC0003DMG400039600, PGSC0003DMG401026407, PGSC0003DMG400010049, PGSC0003DMG400038845, PGSC0003DMG400038819, PGSC0003DMG400044499, PGSC0003DMG400030251, PGSC0003DMG400009608, PGSC0003DMG400008857, PGSC0003DMG401011155, PGSC0003DMG400014581,
PGSC0003DMG400021364, PGSC0003DMG400001557, PGSC0003DMG400011823, PGSC0003DMG402001116, PGSC0003DMG400028491, PGSC0003DMG402000790, PGSC0003DMG400002068, PGSC0003DMG400026971, PGSC0003DMG400017292, PGSC0003DMG400043507, PGSC0003DMG400003916, PGSC0003DMG400004329, PGSC0003DMG400045562, PGSC0003DMG400001129, PGSC0003DMG400016185, PGSC0003DMG400001090, PGSC0003DMG400034800, PGSC0003DMG400008216, PGSC0003DMG400019703, PGSC0003DMG400041356, PGSC0003DMG400027207, PGSC0003DMG400015958, PGSC0003DMG400027335, MED10, PGSC0003DMG400016719,
PGSC0003DMG400009217, PGSC0003DMG400037567, PGSC0003DMG402001828, PGSC0003DMG400027278, PGSC0003DMG400039154, PGSC0003DMG400022220, PGSC0003DMG400006076, PGSC0003DMG400028831, PGSC0003DMG400045667, PGSC0003DMG402011946, PGSC0003DMG400041613, PGSC0003DMG400012820, PGSC0003DMG400031395, PGSC0003DMG400032247, PGSC0003DMG400035680, PGSC0003DMG400014096, PGSC0003DMG400017667, PGSC0003DMG402022191, PGSC0003DMG400001532, PGSC0003DMG400023260, PGSC0003DMG400044113, PGSC0003DMG400004572, PGSC0003DMG400006348, PGSC0003DMG400041253, PGSC0003DMG400021691,
PGSC0003DMG400016161, PGSC0003DMG400000328, PGSC0003DMG400026101, PGSC0003DMG401024473, PGSC0003DMG400042855, PGSC0003DMG400046064, PGSC0003DMG400040650, PGSC0003DMG400045506, PGSC0003DMG400001900, PGSC0003DMG400045359, PGSC0003DMG400038270, PGSC0003DMG400045013, PGSC0003DMG400016618, PGSC0003DMG400042662, PGSC0003DMG400006931, PGSC0003DMG400023434, PGSC0003DMG400043373, PGSC0003DMG400044314, PGSC0003DMG400003461, PGSC0003DMG400046576, PGSC0003DMG400035133, PGSC0003DMG401006684, PGSC0003DMG402028586, PGSC0003DMG400018433, PGSC0003DMG400043826,
PGSC0003DMG400033687, PGSC0003DMG400044317, PGSC0003DMG400001320, PGSC0003DMG400021606, PGSC0003DMG402003979, PGSC0003DMG401004120, PGSC0003DMG400011366, PGSC0003DMG400041543, PGSC0003DMG400044008, PGSC0003DMG400019978, PGSC0003DMG400021360, PGSC0003DMG400018804, PGSC0003DMG400006991, PGSC0003DMG400024105, PGSC0003DMG400002014, PGSC0003DMG400035138, PGSC0003DMG400036842, PGSC0003DMG400036307, PGSC0003DMG400040892, PGSC0003DMG400046239, PGSC0003DMG400012261, PGSC0003DMG400040218, PGSC0003DMG400013631, PGSC0003DMG400043690, PGSC0003DMG400024148,
PGSC0003DMG402007686, PGSC0003DMG400010664, PGSC0003DMG400016004, PGSC0003DMG400038848, PGSC0003DMG400015476, PGSC0003DMG400015768, PGSC0003DMG400007247, PGSC0003DMG402007052, PGSC0003DMG400018414, PGSC0003DMG402032547, PGSC0003DMG401021239, PGSC0003DMG400020335, PGSC0003DMG400012835, PGSC0003DMG400005758, PGSC0003DMG401027371, PGSC0003DMG400019626, PGSC0003DMG400025175, PGSC0003DMG400011209, PGSC0003DMG400032121, PGSC0003DMG400039224, PGSC0003DMG400001131, PGSC0003DMG400006856, PGSC0003DMG400015405, PGSC0003DMG400041317, PGSC0003DMG400023341,
PGSC0003DMG400045134, PGSC0003DMG400034711, PGSC0003DMG400027182, PGSC0003DMG400017949, PGSC0003DMG400030091, PGSC0003DMG400030037, PGSC0003DMG400037452, PGSC0003DMG400008088, PGSC0003DMG400019263, PGSC0003DMG400011709, PGSC0003DMG400011616, PGSC0003DMG400025642, PGSC0003DMG401002368, PGSC0003DMG400021343, PGSC0003DMG400020941, PGSC0003DMG400034353, PGSC0003DMG400023008, PGSC0003DMG400046581, PGSC0003DMG400022999, PGSC0003DMG400034801, PGSC0003DMG400041904, PGSC0003DMG400017291, PGSC0003DMG400039571, PGSC0003DMG400015075, PGSC0003DMG400024047,
PGSC0003DMG400015108, PGSC0003DMG400008667, PGSC0003DMG400015410, PGSC0003DMG401008889, PGSC0003DMG400016245, PGSC0003DMG400001293, PGSC0003DMG401018257, PGSC0003DMG400027466, PGSC0003DMG400036267, PGSC0003DMG400005801, PGSC0003DMG400006529, PGSC0003DMG400037244, PGSC0003DMG400003306, PGSC0003DMG400023638, PGSC0003DMG400038143, PGSC0003DMG400004537, PGSC0003DMG400006402, PGSC0003DMG400008572, PGSC0003DMG400004076, PGSC0003DMG400017179, PGSC0003DMG400034740, PGSC0003DMG400044522, PGSC0003DMG400044248, PGSC0003DMG400005742, PGSC0003DMG400015806,
PGSC0003DMG400005427, PGSC0003DMG400002810, PGSC0003DMG400046177, PGSC0003DMG400008692, PGSC0003DMG402011400, PGSC0003DMG402023851, PGSC0003DMG400039511, PGSC0003DMG400046353, PGSC0003DMG400046085, PGSC0003DMG400021457, PGSC0003DMG400001237, PGSC0003DMG400038525, PGSC0003DMG400030901, PGSC0003DMG400006485, PGSC0003DMG400014836, PGSC0003DMG400011643, PGSC0003DMG400027524, PGSC0003DMG400037974, PGSC0003DMG400012805, PGSC0003DMG400018194, PGSC0003DMG400019126, PGSC0003DMG400014679, PGSC0003DMG400005189, PGSC0003DMG400030863, PGSC0003DMG400046143,
PGSC0003DMG400016415, PGSC0003DMG400000345, PGSC0003DMG400013657, PGSC0003DMG400040789, PGSC0003DMG400024718, PGSC0003DMG400006661, PGSC0003DMG400016866, PGSC0003DMG400013664, PGSC0003DMG400003706, PGSC0003DMG400023803, PGSC0003DMG400037089, PGSC0003DMG400019432, PGSC0003DMG400001847, PGSC0003DMG400022039, PGSC0003DMG400034795, PGSC0003DMG402004569, PGSC0003DMG404026432, PGSC0003DMG400047076, PGSC0003DMG402022117, PGSC0003DMG400045540, PGSC0003DMG400003238, PGSC0003DMG400039195, PGSC0003DMG400037027, PGSC0003DMG402006288, PGSC0003DMG400035861,
PGSC0003DMG400034936, PGSC0003DMG400006893, PGSC0003DMG400001294, PGSC0003DMG400014047, PGSC0003DMG400040456, PGSC0003DMG400022672, PGSC0003DMG400038907, PGSC0003DMG400044686, PGSC0003DMG400015896, PGSC0003DMG400044020, PGSC0003DMG400022414, PGSC0003DMG400000893, PGSC0003DMG401030070, PGSC0003DMG400019300, PGSC0003DMG400030648, PGSC0003DMG400005663, PGSC0003DMG400045968, PGSC0003DMG400011414, PGSC0003DMG400020135, PGSC0003DMG400002107, PGSC0003DMG400000357, PGSC0003DMG400044622, PGSC0003DMG400044438, PGSC0003DMG400036008, PGSC0003DMG400008406,
PGSC0003DMG400016138, PGSC0003DMG400012999, PGSC0003DMG400016539, PGSC0003DMG400027835, PGSC0003DMG400038061, PGSC0003DMG400007400, PGSC0003DMG400006470, PGSC0003DMG400021558, PGSC0003DMG400006344, SKT3, PGSC0003DMG400012568, PGSC0003DMG400029523, PGSC0003DMG400045244, PGSC0003DMG400043435, PGSC0003DMG400015844, PGSC0003DMG400033945, PGSC0003DMG400003355, PGSC0003DMG400044017, PGSC0003DMG400006473, PGSC0003DMG400035558, PGSC0003DMG400028823, PGSC0003DMG400013718, PGSC0003DMG400034512, PGSC0003DMG400021018, PGSC0003DMG400011990,
PGSC0003DMG400036460, PGSC0003DMG400003915, PGSC0003DMG400019609, PGSC0003DMG400046287, PGSC0003DMG400008656, PGSC0003DMG400043762, PGSC0003DMG400046662, PGSC0003DMG400013071, PGSC0003DMG400023071, PGSC0003DMG400022284, PGSC0003DMG400046970, PGSC0003DMG400010410, PGSC0003DMG400003707, PGSC0003DMG400019172, PGSC0003DMG400034393, PGSC0003DMG400043333, PGSC0003DMG400031327, PGSC0003DMG402008771, PGSC0003DMG400046138, PGSC0003DMG400011649, PGSC0003DMG400041717, PGSC0003DMG400029521, PGSC0003DMG400020292, PGSC0003DMG400044485, PGSC0003DMG401023161,
PGSC0003DMG400012235, PGSC0003DMG400004012, PGSC0003DMG400022366, PGSC0003DMG400021563, PGSC0003DMG400035522, PGSC0003DMG400023949, PGSC0003DMG400011707, PGSC0003DMG400011835, PGSC0003DMG400009229, PGSC0003DMG402018005, PGSC0003DMG400004895, PGSC0003DMG400043811, PGSC0003DMG402015580, PGSC0003DMG400035938, PGSC0003DMG400020172, PGSC0003DMG401020104, PGSC0003DMG400037590, PGSC0003DMG401015202, PGSC0003DMG400024642, PGSC0003DMG401002511, PGSC0003DMG400012611, PGSC0003DMG400039492, PGSC0003DMG400039719, PGSC0003DMG400011658, PGSC0003DMG400024880,
PGSC0003DMG400040941, PGSC0003DMG400011214, PGSC0003DMG400037438, PGSC0003DMG400006790, PGSC0003DMG400042986, PGSC0003DMG400047305, PGSC0003DMG400023880, PGSC0003DMG400041779, PGSC0003DMG400004720, PGSC0003DMG400023189, PGSC0003DMG400021537, PGSC0003DMG400027125, PGSC0003DMG400022848, PGSC0003DMG400012465, PGSC0003DMG400028061, PGSC0003DMG400046257, PGSC0003DMG400014669, PGSC0003DMG400025115, PGSC0003DMG400029689, PGSC0003DMG400023108, PGSC0003DMG400021302, PGSC0003DMG402002511, PGSC0003DMG400046083, PGSC0003DMG400017053, PGSC0003DMG400012618,
PGSC0003DMG400001528, PGSC0003DMG400043023, PGSC0003DMG400047039, PGSC0003DMG400023709, PGSC0003DMG400046999, PGSC0003DMG400001122, PGSC0003DMG400039631, PGSC0003DMG400017351, PGSC0003DMG401010991, PGSC0003DMG400003819, PGSC0003DMG400027137, PGSC0003DMG400024259, PGSC0003DMG400040167, PGSC0003DMG400045022, PGSC0003DMG400020080, PGSC0003DMG400036049, PGSC0003DMG400035384, PGSC0003DMG400032101, PGSC0003DMG400026470, PGSC0003DMG400043157, PGSC0003DMG400039620, PGSC0003DMG400016619, PGSC0003DMG401011367, PGSC0003DMG400020580, PGSC0003DMG400001162,
PGSC0003DMG400040157, PGSC0003DMG400043323, PGSC0003DMG400045344, PGSC0003DMG400004213, PGSC0003DMG400036617, PGSC0003DMG400013337, PGSC0003DMG400045660, PGSC0003DMG400003931, PGSC0003DMG401019012, PGSC0003DMG400025928, PGSC0003DMG400002894, PGSC0003DMG400041495, PGSC0003DMG400011455, PGSC0003DMG400004670, PGSC0003DMG400028897, PGSC0003DMG400008222, PGSC0003DMG400022738, PGSC0003DMG400003082, PGSC0003DMG400012701, PGSC0003DMG400012347, PGSC0003DMG400020093, PGSC0003DMG400011236, PGSC0003DMG400004325, PGSC0003DMG400019892, PGSC0003DMG401016602,
PGSC0003DMG400047152, PGSC0003DMG400007026, PGSC0003DMG400031769, PGSC0003DMG403022167, PGSC0003DMG402017944, PGSC0003DMG400040436, PGSC0003DMG400040929, PGSC0003DMG400027002, PGSC0003DMG400009163, PGSC0003DMG400021996, PGSC0003DMG400042136, PGSC0003DMG400030447, PGSC0003DMG400015363, PGSC0003DMG400019987, PGSC0003DMG400005153, PGSC0003DMG400045026, PGSC0003DMG400005497, PGSC0003DMG400042637, PGSC0003DMG400019032, PGSC0003DMG400041652, PGSC0003DMG400027118, PGSC0003DMG400036041, PGSC0003DMG400012305, PGSC0003DMG400023005, PGSC0003DMG400038280,
PGSC0003DMG400009141, PGSC0003DMG400003645, PGSC0003DMG400030696, PGSC0003DMG400036318, PGSC0003DMG400044545, PGSC0003DMG400024024, PGSC0003DMG400040222, PGSC0003DMG400035576, PGSC0003DMG400003786, PGSC0003DMG400013329, PGSC0003DMG400021272, PGSC0003DMG400011132, PGSC0003DMG400019981, PGSC0003DMG400028684, PGSC0003DMG400019846, PGSC0003DMG401000198, PGSC0003DMG400002720, PGSC0003DMG401028565, PGSC0003DMG400036902, PGSC0003DMG400005956, PGSC0003DMG400002711, PGSC0003DMG400011274, PGSC0003DMG400032202, PGSC0003DMG400017221, PGSC0003DMG401015867,
PGSC0003DMG400040974, PGSC0003DMG400014072, PGSC0003DMG400010315, PGSC0003DMG400043709, PGSC0003DMG400040219, PGSC0003DMG400024881, PGSC0003DMG400034666, PGSC0003DMG400014061, PGSC0003DMG400027529, PGSC0003DMG400007843, PGSC0003DMG400006759, PGSC0003DMG400027834, PGSC0003DMG402017733, PGSC0003DMG400001773, PGSC0003DMG401000911, PGSC0003DMG400010785, PGSC0003DMG400028007, PGSC0003DMG400034379, PGSC0003DMG400022601, PGSC0003DMG400036649, PGSC0003DMG401008895, PGSC0003DMG400044624, PGSC0003DMG400023393, PGSC0003DMG400025835, PGSC0003DMG400020566,
PGSC0003DMG400042895, PGSC0003DMG400004852, PGSC0003DMG400039393, PGSC0003DMG400003844, PGSC0003DMG400025011, PGSC0003DMG400022551, PGSC0003DMG400035531, PGSC0003DMG400043534, PGSC0003DMG400038857, PGSC0003DMG400044812, PGSC0003DMG400017433, PGSC0003DMG400033591, PGSC0003DMG401005679, PGSC0003DMG400044342, PGSC0003DMG400028230, PGSC0003DMG400027249, PGSC0003DMG400041778, PGSC0003DMG400046738, PGSC0003DMG402023454, PGSC0003DMG400021362, PGSC0003DMG400043845, PGSC0003DMG400033071, PGSC0003DMG400030684, PGSC0003DMG400014338, PGSC0003DMG400024888,
PGSC0003DMG400002231, PGSC0003DMG402023899, PGSC0003DMG400037822, PGSC0003DMG400021314, PGSC0003DMG400044584, PGSC0003DMG400046678, PGSC0003DMG400025801, PGSC0003DMG400024064, PGSC0003DMG400042360, PGSC0003DMG400000520, PGSC0003DMG400027576, PGSC0003DMG402002164, PGSC0003DMG400046797, PGSC0003DMG400037955, PGSC0003DMG400044657, PGSC0003DMG400015182, PGSC0003DMG400031271, PGSC0003DMG400042816, PGSC0003DMG400037383, PGSC0003DMG400002756, PGSC0003DMG400013426, PGSC0003DMG400038701, PGSC0003DMG400004757, PGSC0003DMG400016589, PGSC0003DMG400003935,
PGSC0003DMG400011685, PGSC0003DMG400041563, PGSC0003DMG402016602, PGSC0003DMG400031864, PGSC0003DMG400042283, PGSC0003DMG400018992, PGSC0003DMG400015636, PGSC0003DMG400012555, PGSC0003DMG400022815, PGSC0003DMG400040884, PGSC0003DMG401006035, PGSC0003DMG401026117, PGSC0003DMG400012440, PGSC0003DMG400026717, PGSC0003DMG400010293, PGSC0003DMG400006451, PGSC0003DMG400042985, PGSC0003DMG400002247, PGSC0003DMG402018576, PGSC0003DMG400021399, PGSC0003DMG401016933, PGSC0003DMG400043365, PGSC0003DMG401009243, PGSC0003DMG401007686, PGSC0003DMG400041319,
PGSC0003DMG400028668, PGSC0003DMG400046034, PGSC0003DMG400031259, PGSC0003DMG400034322, PGSC0003DMG400039133, PGSC0003DMG400025609, PGSC0003DMG400017227, PGSC0003DMG400040307, PGSC0003DMG400012169, PGSC0003DMG400020280, PGSC0003DMG400003076, PGSC0003DMG401017504, PGSC0003DMG400023639, PGSC0003DMG400004397, PGSC0003DMG400017263, PGSC0003DMG402029143, PGSC0003DMG400017483, PGSC0003DMG400039871, PGSC0003DMG400006855, PGSC0003DMG400036815, PGSC0003DMG400043834, PGSC0003DMG400006573, PGSC0003DMG400021498, PGSC0003DMG400043750, PGSC0003DMG400027573,
PGSC0003DMG400005060, PGSC0003DMG400032249, PGSC0003DMG400019348, PGSC0003DMG400040596, PGSC0003DMG401001341, PGSC0003DMG400012991, PGSC0003DMG401012656, PGSC0003DMG400008297, PGSC0003DMG400012325, PGSC0003DMG400016723, PGSC0003DMG400013288, PGSC0003DMG400020525, PGSC0003DMG400044376, PGSC0003DMG400034867, PGSC0003DMG400030336, PGSC0003DMG400046215, PGSC0003DMG400042246, PGSC0003DMG400009723, PGSC0003DMG401002177, PGSC0003DMG402006676, PGSC0003DMG400046640, PGSC0003DMG401022140, PGSC0003DMG400031279, PGSC0003DMG400031145, PGSC0003DMG400045533,
PGSC0003DMG400003320, PGSC0003DMG400012486, PGSC0003DMG400021444, PGSC0003DMG400002008, PGSC0003DMG400041866, PGSC0003DMG400038201, PGSC0003DMG400042944, PGSC0003DMG400046167, PGSC0003DMG400012115, PGSC0003DMG400035498, PGSC0003DMG400040009, PGSC0003DMG400036542, PGSC0003DMG400016442, PGSC0003DMG402010883, PGSC0003DMG400034383, PGSC0003DMG400042689, PGSC0003DMG400045517, PGSC0003DMG400010942, PGSC0003DMG400004078, PGSC0003DMG400028276, PGSC0003DMG400004132, PGSC0003DMG400032564, PGSC0003DMG400036527, PGSC0003DMG400018112, PGSC0003DMG400030982,
PGSC0003DMG400040439, PGSC0003DMG400031185, PGSC0003DMG400006092, PGSC0003DMG400014766, PGSC0003DMG401004902, PGSC0003DMG400042519, PGSC0003DMG400010528, PGSC0003DMG400010296, PGSC0003DMG400047171, PGSC0003DMG400042144, PGSC0003DMG400046368, PGSC0003DMG400022158, PGSC0003DMG400021745, PGSC0003DMG400036009, PGSC0003DMG400039971, PGSC0003DMG400038538, PGSC0003DMG400002253, PGSC0003DMG401013919, PGSC0003DMG400035941, PGSC0003DMG400018296, PGSC0003DMG400043681, PGSC0003DMG400034331, PGSC0003DMG400007376, PGSC0003DMG400008518, PGSC0003DMG400001849,
PGSC0003DMG400005585, PGSC0003DMG400024157, PGSC0003DMG402013020, PGSC0003DMG400013406, PGSC0003DMG400042451, PGSC0003DMG400008377, PGSC0003DMG400028154, PGSC0003DMG400011607, PGSC0003DMG400019727, PGSC0003DMG400006571, PGSC0003DMG400012237, PGSC0003DMG400040836, PGSC0003DMG400037243, PGSC0003DMG400019977, PGSC0003DMG400016188, PGSC0003DMG400042764, PGSC0003DMG400023451, PGSC0003DMG400027877, PGSC0003DMG400005494, PGSC0003DMG400021702, PGSC0003DMG400001660, PGSC0003DMG400022206, PGSC0003DMG400029219, PGSC0003DMG400002099, PGSC0003DMG400034872,
PGSC0003DMG402000764, PGSC0003DMG400043043, PGSC0003DMG400004128, PGSC0003DMG401000058, PGSC0003DMG402015867, PGSC0003DMG400046836, PGSC0003DMG400032231, PGSC0003DMG400021728, PGSC0003DMG400001114, PGSC0003DMG400026021, PGSC0003DMG400034338, PGSC0003DMG400043934, PGSC0003DMG400041328, PGSC0003DMG400039135, PGSC0003DMG400025146, PGSC0003DMG400008368, PGSC0003DMG400015413, PGSC0003DMG400015158, PGSC0003DMG400040474, PGSC0003DMG400044680, PGSC0003DMG400024939, PGSC0003DMG400014695, PGSC0003DMG400017611, PGSC0003DMG400000130, PGSC0003DMG400019329,
PGSC0003DMG400015647, PGSC0003DMG400027162, PGSC0003DMG400006797, PGSC0003DMG400006484, PGSC0003DMG401016226, PGSC0003DMG400020922, PGSC0003DMG400011084, PGSC0003DMG400009131, PGSC0003DMG400016601, PGSC0003DMG400027257, PGSC0003DMG400038670, PGSC0003DMG400018055, PGSC0003DMG400031827, PGSC0003DMG400038168, PGSC0003DMG400011109, PGSC0003DMG400012763, PGSC0003DMG400045033, PGSC0003DMG400015999, PGSC0003DMG400004401, PGSC0003DMG400012387, PGSC0003DMG400030320, PGSC0003DMG400042453, PGSC0003DMG400036507, PGSC0003DMG401026977, PGSC0003DMG400001718,
PGSC0003DMG400028295, PGSC0003DMG402031484, PGSC0003DMG400046130, PGSC0003DMG401006439, PGSC0003DMG400007409, PGSC0003DMG400021727, PGSC0003DMG400038812, PGSC0003DMG401008641, PGSC0003DMG400044852, PGSC0003DMG400001243, PGSC0003DMG400004774, PGSC0003DMG400039717, PGSC0003DMG400030262, PGSC0003DMG400013902, PGSC0003DMG400010560, PGSC0003DMG400025199, PGSC0003DMG400045261, PGSC0003DMG400004787, PGSC0003DMG400021515, PGSC0003DMG400000843, PGSC0003DMG400003049, PGSC0003DMG400007231, PGSC0003DMG401026765, PGSC0003DMG400006329, PGSC0003DMG400021125,
PGSC0003DMG402033036, PGSC0003DMG400032148, PGSC0003DMG401014186, PGSC0003DMG400006860, PGSC0003DMG400038768, PGSC0003DMG400020681, PGSC0003DMG403027860, PGSC0003DMG400029899, PGSC0003DMG402006315, PGSC0003DMG400011548, PGSC0003DMG400008022, PGSC0003DMG400023756, PGSC0003DMG404006439, PGSC0003DMG400020888, PGSC0003DMG400038840, PGSC0003DMG400008264, PGSC0003DMG400041786, PGSC0003DMG400020637, PGSC0003DMG400013754, PGSC0003DMG400017835, PGSC0003DMG400025755, PGSC0003DMG400040415, PGSC0003DMG400016341, PGSC0003DMG400004788, PGSC0003DMG400004105,
PGSC0003DMG400026441, PGSC0003DMG400037008, PGSC0003DMG400017576, PGSC0003DMG400022596, PGSC0003DMG400042394, PGSC0003DMG400039954, PGSC0003DMG400033080, PGSC0003DMG400006088, PGSC0003DMG400001542, PGSC0003DMG400030720, PGSC0003DMG400034497, PGSC0003DMG402004850, PGSC0003DMG400025905, PGSC0003DMG400023404, PGSC0003DMG400041080, PGSC0003DMG401026432, PGSC0003DMG400015816, PGSC0003DMG400008160, PGSC0003DMG400035474, PGSC0003DMG400010521, PGSC0003DMG400001315, PGSC0003DMG400021321, PGSC0003DMG400010941, PGSC0003DMG400000280, PGSC0003DMG400028320,
PGSC0003DMG400041518, PGSC0003DMG400010789, PGSC0003DMG400036540, PGSC0003DMG400005277, PGSC0003DMG400042293, PGSC0003DMG400042358, PGSC0003DMG400005573, PGSC0003DMG402004894, PGSC0003DMG400005059, PGSC0003DMG400000785, PGSC0003DMG400024780, PGSC0003DMG400000202, PGSC0003DMG400008748, PGSC0003DMG400018006, PGSC0003DMG400001099, PGSC0003DMG400042664, PGSC0003DMG400041415, PGSC0003DMG400036912, PGSC0003DMG400025093, PGSC0003DMG400002785, PGSC0003DMG400045833, PGSC0003DMG400008691, PGSC0003DMG400018637, PGSC0003DMG402024846, PGSC0003DMG402015759,
PGSC0003DMG400017882, PGSC0003DMG400013935, PGSC0003DMG400025480, PGSC0003DMG400035578, PGSC0003DMG400011502, PGSC0003DMG400029652, PGSC0003DMG400037073, PGSC0003DMG400040229, PGSC0003DMG401014557, PGSC0003DMG400015171, PGSC0003DMG400027080, PGSC0003DMG400041687, PGSC0003DMG400013840, PGSC0003DMG400026087, PGSC0003DMG400001529, GWD3, PGSC0003DMG400021487, PGSC0003DMG400029254, PMDR1, PGSC0003DMG400038182, PGSC0003DMG401012965

Regulon: PGSC0003DMG400007160 targets
